Target: Actl7a
Organism: Mus musculus (translated from human by orthology)
Identifier: Q9QY84
Protein name: Actin-like protein 7A

Regulation collected from pathway and interaction resources:
- Hif1a (Hypoxia-inducible factor 1-alpha) regulates transcription of Actl7a [HTRIdb; PMID 19828020]
- Binding partners, no direction known: Tes [HINT, HPRD, IntAct, Lit-BM-17, SPIKE; PMID 12571287, 21278383, 12695497, 16189514]